A KEGG organism pathway
Organism: Francisella persica (Prokaryotes > Bacteria > other Gammaproteobacteria > Francisella)
Genes are placed on KEGG's reference pathway by orthology. The organism may not use every step.

Reactions
* L-Selenocysteine => L-Alanine + Hydrogen selenide. L-Selenocysteine + Reduced acceptor <=> Hydrogen selenide + L-Alanine + Acceptor (R03599, EC 4.4.1.16). Catalysed by cysteine desulfurase / selenocysteine lyase: ACH24_02930.
* Selenite => Hydrogen selenide. Hydrogen selenide + 3 NADP+ + 3 H2O <=> Selenite + 3 NADPH + 5 H+ (R03596, EC 1.8.1.9). Catalysed by thioredoxin reductase (NADPH): ACH24_01815.
* Methylselenic acid => Methaneselenol. 2 NADPH + 2 H+ + Methylselenic acid <=> 2 NADP+ + 2 H2O + Methaneselenol (R09372, EC 1.8.1.9). Catalysed by thioredoxin reductase (NADPH): ACH24_01815.

Name of this pathway: Selenocompound metabolism - Francisella persica
KEGG pathway fper00450
Class: Metabolism > Metabolism of other amino acids
